Organism: Brassica oleracea
Source: MapMan bin assignment (PLAZA 5.0)

Genes assigned to this bin (3):
- BolC6t40441H
- BolC4t26733H
- BolC5t33587H

MapMan bin: Protein homeostasis > protein quality control > plastidial Hsp70 chaperone system > co-chaperone (Hsp40)
Identifier: 19.1.4.2
Parent bin: Protein homeostasis > protein quality control > plastidial Hsp70 chaperone system
